Subunit: DERL2
Organism: Homo sapiens

Predicted complexes listed under this subunit:
- PSEN1, DERL2 [hu.MAP]
- ABCB7, DERL2 [hu.MAP]